Menaquinone biosynthesis in Candidatus Competibacteraceae bacterium

Genome GCA_016699715.1 (Gammaproteobacteria); 4 of 12 orthologous groups present.

- MenH, 2-succinyl-6-hydroxy-2,4-cyclohexadiene-1-carboxylate synthase (COG0596; EC 4.2.99.20): IPM89_00490 (QQS54390.1, 273 aa), IPM89_02150 (QQS54679.1, 281 aa), IPM89_06800 (QQS55493.1, 293 aa), IPM89_07350 (QQS55587.1, 246 aa), IPM89_07355 (QQS55831.1, 281 aa), IPM89_09520 (QQS53162.1, 254 aa), IPM89_09865 (QQS53219.1, 270 aa), IPM89_14360 (QQS53999.1, 316 aa)
  5-enolpyruvoyl-6-hydroxy-2-succinyl-cyclohex-3-ene-1-carboxylate = (1R,6R)-6-hydroxy-2-succinyl-cyclohexa-2,4-diene-1-carboxylate + pyruvate
- MenE/FadK, O-succinylbenzoic acid-CoA ligase (COG0318; EC 6.2.1.26): IPM89_02375 (QQS54720.1, 551 aa), IPM89_04660 (QQS55116.1, 522 aa), IPM89_05110 (QQS55195.1, 530 aa), IPM89_06255 (QQS55401.1, 554 aa), IPM89_06925 (QQS55515.1, 551 aa), IPM89_06940 (QQS55518.1, 951 aa), IPM89_12295 (QQS53641.1, 720 aa), IPM89_12785 (QQS53721.1, 548 aa)
  2-succinylbenzoate + ATP + CoA = 2-succinylbenzoyl-CoA + AMP + diphosphate
- MenB, 1,4-dihydroxy-2-naphthoyl-CoA synthase (COG0447; EC 4.1.3.36): IPM89_08965 (QQS53060.1, 259 aa)
  2-succinylbenzoyl-CoA + H(+) = 1,4-dihydroxy-2-naphthoyl-CoA + H2O
- FadM, 1,4-dihydroxy-2-naphthoyl-CoA hydrolase (COG0824; EC 3.1.2.28): IPM89_02485 (QQS54741.1, 134 aa), IPM89_04665 (QQS55117.1, 146 aa), IPM89_11045 (QQS53420.1, 176 aa), IPM89_12495 (QQS53674.1, 134 aa)
  1,4-dihydroxy-2-naphthoyl-CoA + H2O = 1,4-dihydroxy-2-naphthoate + CoA + H(+)
Not found in this genome: MenF (COG1169), MenD (COG1165), MenC (COG1441), MenA (COG1575), MqnA (COG1427), Add (COG1816), MtnN (COG0775), MqnD (COG2107)
